Murein Biosynthesis in Enterococcus hermanniensis DSM 17122
Subsystem of EMBL GEMs Enterococcus hermanniensis DSM 17122, a genome-scale metabolic model of Enterococcus hermanniensis DSM 17122. It holds 3 reactions and 4 genes.
The model file names no subsystems; reactions are grouped by the subsystem or pathway that their identifiers have in BiGG, VMH, KEGG or MetaCyc, so a group may be only a fragment of its pathway.

- H2O + Two linked disacharide pentapeptide and tripeptide murein units (uncrosslinked, middle of chain) => D-Alanine + Two linked disacharide tetrapeptide and tripeptide murein units (uncrosslinked, middle of chain) in the periplasm. Murein D,D-carboxypeptidase (murein5p3p) (periplasm) (EC 3.4.16.4), encoded by WP_071856652.1.
- 2 Undecaprenyl-diphospho-N-acetylmuramoyl-(N-acetylglucosamine)-L-ala-D-glu-meso-2,6-diaminopimeloyl-D-ala-D-ala [cytosol] => 2 H+ [cytosol] + 2 Undecaprenyl diphosphate [cytosol] + Two linked disacharide pentapeptide murein units (uncrosslinked, middle of chain) [periplasm]. Murein polymerizing transglycosylase, encoded by WP_071856467.1 or WP_071856946.1.
- Two linked disacharide pentapeptide murein units (uncrosslinked, middle of chain) => D-Alanyl-D-alanine + Two disacharide linked murein units, pentapeptide corsslinked tripeptide (A2pm->A2pm) (middle of chain) in the periplasm. Murein crosslinking transpeptidase 1B:(A2pm->A2pm) (periplasm), encoded by WP_071856882.1.